Pathway: Proteoglycans in cancer - Miniopterus natalensis (Natal long-fingered bat)
KEGG pathway mna05205
Organism: Miniopterus natalensis (Natal long-fingered bat) (Eukaryotes > Animals > Mammals > Chiroptera)
Projected from a reference pathway through KEGG orthologs, so not all of it need apply to this organism.
Class: Human Diseases > Cancer: overview

## Interactions and regulation (reference wiring, genes placed by orthology)
* HPSE/HPSE2 changes state to SDC1.
* SDC1 indirectly activates MAPK1/MAPK3 by phosphorylation.
* MAPK1/MAPK3 indirectly induces expression of MMP9, PLAU and PLAUR.
* MMP9 inhibits SDC1.
* ERBB2 activates GRB2.
* ERBB2 binds CD44.
* CD44 activates VAV2 group (VAV2, VAV1, VAV3, 107537179 [VAV]).
* CD44 binds Hyaluronic acid.
* VAV2 group activates RAC1.
* GRB2 indirectly activates HRAS group (HRAS, KRAS, NRAS, RRAS, RRAS2, MRAS).
* HRAS group activates BRAF/RAF1/ARAF.
* BRAF/RAF1/ARAF activates MAP2K1/MAP2K2 by phosphorylation.
* MAP2K1/MAP2K2 activates MAPK1/MAPK3 by phosphorylation.
* SRC activates HCLS1/CTTN by phosphorylation.
* COL1A1/COL1A2 activates ITGA2/ITGB1.
* VTN activates ITGAV/ITGB3.
* VTN binds Heparan sulfate.
* Heparan sulfate binds ITGA2/ITGB1.
* SDC1 activates ITGAV/ITGB3.
* CD44 binds CDC42/107540891 [CDC42] and IQGAP1.
* IQGAP1 activates MAPK1/MAPK3.
* MAPK1/MAPK3 phosphorylates ELK1 and ESR1.
* ESR1 induces expression of CCND1.
* ELK1 induces expression of CCND1.
* CDC42/107540891 [CDC42] activates PAK1.
* PAK1 binds FLNA and TIAM1.
* TIAM1 activates RAC1.
* RAC1 acts indirectly on PAK1.
* The complex of CDC42/107540891 [CDC42] + IQGAP1 binds ACTB/ACTG1.
* FN1 binds Heparan sulfate.
* FN1 activates ITGAV/ITGB5.
* Binding domain for HGF in heparin/heparan sulfate binds HGF.
* HGF activates MET.
* MET activates GAB1 and GRB2.
* BRAF/RAF1/ARAF indirectly activates MAPK1/MAPK3 by phosphorylation.
* GAB1 activates PIK3CB group (PIK3CB, PIK3CD, PIK3CA, PIK3R3, PIK3R1, PIK3R2).
* PIK3CB group indirectly activates AKT3/AKT2/AKT1 by phosphorylation.
* CD44 activates TIAM1, ARHGEF1 and ARHGEF12.
* ARHGEF12 activates RHOA.
* RHOA activates PLCE1.
* PLCE1 acts indirectly on ITPR1/ITPR2/ITPR3.
* ITPR1/ITPR2/ITPR3 indirectly activates CAMK2D group (CAMK2D, CAMK2A, CAMK2B, CAMK2G).
* CAMK2D group phosphorylates FLNA.
* ARHGEF1 binds RHOA.
* RHOA binds ROCK1/ROCK2.
* ROCK1/ROCK2 acts indirectly on ANK1/ANK2/ANK3.
* ROCK1/ROCK2 activates GAB1, SLC9A1 and PPP1CC group (PPP1CC, PPP1CB, PPP1R12A, PPP1R12B, PPP1R12C, 107533957 [PPP1C]) by phosphorylation.
* ANK1/ANK2/ANK3 binds TIAM1.
* FN1 activates ITGA5/ITGB1 and SDC2.
* SDC2 activates EZR, RDX and MSN.
* EZR activates ACTB/ACTG1.
* MSN activates ACTB/ACTG1.
* RDX activates ACTB/ACTG1.
* SDC1 activates WNT1.
* WNT1 activates FZD2 group (FZD2, FZD3, FZD4, FZD5, FZD8, FZD6, FZD7, FZD1, FZD9, FZD10).
* FZD2 group indirectly activates CTNNB1.
* CD44 binds ANK1/ANK2/ANK3.
* ANK1/ANK2/ANK3 activates ITPR1/ITPR2/ITPR3.
* CD44 binds NANOG and TWIST2/TWIST1.
* NANOG binds the complex of DDX5 + DROSHA and STAT3.
* FN1 binds Binding domain for FGF2 in heparin/heparan sulfate.
* FN1 activates SDC4.
* Binding domain for FGF2 in heparin/heparan sulfate binds FGF2.
* FGF2 activates FGFR1.
* FGFR1 activates FRS2 and PLCG1/PLCG2.
* PLCG1/PLCG2 indirectly activates PRKCA/PRKCB/PRKCG.
* FRS2 indirectly activates the complex of GRB2 + PTPN11.
* The complex of GRB2 + PTPN11 activates SOS2/SOS1.
* SOS2/SOS1 activates HRAS group.
* HRAS group indirectly activates MAPK1/MAPK3 by phosphorylation.
* ITGA5/ITGB1 activates SRC.
* SRC activates PTK2.
* SDC4 activates PRKCA, NUDT16L1, PXN and PTK2.
* The complex of EGFR + CAV1/CAV2/CAV3 acts indirectly on CD63.
* Binding domain for FGF2 in heparin/heparan sulfate binds HBEGF.
* FGFR1 indirectly activates MAPK1/MAPK3 by phosphorylation.
* HBEGF activates EGFR.
* EGFR indirectly activates MAPK1/MAPK3 by phosphorylation.
* GPC1 activates HBEGF and FGF2.
* DCN binds IGF1, EGFR, the complex of TLR2 + TLR4, ERBB2/ERBB3/ERBB4 and MET.
* DCN inhibits TGFB1.
* IGF1 binds IGF1R.
* IGF1R activates PIK3CB group by phosphorylation.
* PIK3CB group indirectly activates PDPK1.
* AKT3/AKT2/AKT1 indirectly activates MTOR.
* MTOR activates RPS6KB1/RPS6KB2 by phosphorylation.
* RPS6KB1/RPS6KB2 activates the complex of EIF4B + RPS6.
* PDPK1 indirectly activates RPS6KB1/RPS6KB2.
* EGFR indirectly activates CASP3 and MAPK1/MAPK3.
* MAPK1/MAPK3 indirectly induces expression of CDKN1A.
* ERBB2/ERBB3/ERBB4 indirectly inhibits CTNNB1, MYC and HIF1A.
* MYC induces expression of TFAP4.
* TFAP4 inhibits CDKN1A.
* CTNNB1 induces expression of VEGFA.
* HIF1A induces expression of VEGFA.
* The complex of TLR2 + TLR4 indirectly induces expression of PDCD4, TNF and IL12B.
* MET binds CBL.
* CBL indirectly inhibits MYC, CTNNB1 and HIF1A.
* CBL indirectly induces expression of TIMP3 and THBS1.
* THBS1 inhibits MMP2 and MMP9.
* MMP2 inhibits VEGFA.
* VEGFA inhibits KDR.
* MMP9 inhibits VEGFA.
* TIMP3 inhibits MMP2 and MMP9.
* Heparan sulfate binds WNT1 group (WNT1, WNT2, WNT2B, WNT3A, WNT3, WNT4, WNT5A, WNT5B, WNT6, WNT7B, WNT7A, WNT8A, WNT8B, WNT9A, WNT9B, WNT10A, WNT10B, WNT11, WNT16).
* WNT1 group activates FZD2 group.
* GPC3 activates IGF2 and WNT1 group.
* IGF2 activates IGF1R.
* IGF1R indirectly activates MAPK1/MAPK3 by phosphorylation.
* SHH/IHH binds Heparan sulfate.
* SHH/IHH activates GPC3.
* SHH/IHH dissociates from PTCH1.
* PTCH1 binds SMO.
* LUM activates FASLG.
* LUM inhibits MDM2 and TGFB2.
* FASLG activates FAS.
* TGFB2 indirectly activates SMAD2 by phosphorylation.
* MDM2 inhibits TP53/107538830 [TP53].
* HSPG2 activates ITGA2/ITGB1 and VEGFA.
* HSPG2 changes state to HSPG2.
* ITGA2/ITGB1 activates PTPN6 and PRKACB/PRKACA.
* PTPN6 inhibits KDR by dephosphorylation.
* PRKACB/PRKACA activates PTK2 by phosphorylation.
* PTK2 activates MAPK12 group (MAPK12, MAPK11, MAPK13, MAPK14).
* MAPK12 group activates HSPB2 by phosphorylation.
* VEGFA activates KDR.
* Heparan sulfate binds VEGFA.

## Genes
* WNT2 (107524863): protein Wnt-2 [K00182]
* WNT2B (107545293): protein Wnt-2b [K00182]
* WNT3A (107529919): protein Wnt-3a [K00312]
* WNT3 (107530219): proto-oncogene Wnt-3 [K00312]
* WNT4 (107538446): protein Wnt-4 [K00408]
* WNT5A (107530635): protein Wnt-5a [K00444]
* WNT5B (107546464): protein Wnt-5b isoform X1 [K00444]
* WNT6 (107524769): protein Wnt-6 [K00445]
* WNT7B (107534839): protein Wnt-7b [K00572]
* WNT7A (107537987): protein Wnt-7a isoform X1 [K00572]
* WNT8A (107530103): protein Wnt-8a [K00714]
* WNT8B (107542524): protein Wnt-8b [K00714]
* PIK3CB (107532628): phosphatidylinositol 4,5-bisphosphate 3-kinase catalytic subunit beta isoform isoform X1 [K00922; EC 2.7.1.153]
* PIK3CD (107538463): phosphatidylinositol 4,5-bisphosphate 3-kinase catalytic subunit delta isoform [K00922; EC 2.7.1.153]
* PIK3CA (107541106): phosphatidylinositol 4,5-bisphosphate 3-kinase catalytic subunit alpha isoform [K00922; EC 2.7.1.153]
* WNT9A (107529865): protein Wnt-9a [K01064]
* WNT9B (107530990): protein Wnt-9b [K01064]
* PLCG1 (107542131): 1-phosphatidylinositol 4,5-bisphosphate phosphodiesterase gamma-1 [K01116; EC 3.1.4.11]
* PLAU (107545793): urokinase-type plasminogen activator [K01348; EC 3.4.21.73]
* WNT10A (107524821): protein Wnt-10a [K01357]
* WNT10B (107528238): protein Wnt-10b [K01357]
* 107543082: cathepsin L1 [K01365; EC 3.4.22.15]
* CTSL (107544923): cathepsin L1 [K01365; EC 3.4.22.15]
* WNT11 (107524451): protein Wnt-11 [K01384]
* MMP2 (107543503): 72 kDa type IV collagenase [K01398; EC 3.4.24.24]
* MMP9 (107530893): matrix metalloproteinase-9 [K01403; EC 3.4.24.35]
* WNT16 (107537386): protein Wnt-16 isoform X1 [K01558]
* CTNNB1 (107524266): catenin beta-1 [K02105]
* CASP3 (107535740): caspase-3 [K02187; EC 3.4.22.56]
* FZD2 (107528834): frizzled-2 [K02235]
* FZD3 (107537768): frizzled-3 isoform X1 [K02329]
* FZD4 (107532452): frizzled-4 isoform X1 [K02354]
* FZD5 (107524716): frizzled-5 [K02375]
* FZD8 (107525076): frizzled-8 [K02375]
* FZD6 (107546030): frizzled-6 isoform X1 [K02376]
* FZD7 (107533927): frizzled-7 [K02432]
* FZD1 (107541653): frizzled-1 [K02432]
* PIK3R3 (107526728): phosphatidylinositol 3-kinase regulatory subunit gamma [K02649]
* PIK3R1 (107529317): phosphatidylinositol 3-kinase regulatory subunit alpha isoform X1 [K02649]
* PIK3R2 (107535325): phosphatidylinositol 3-kinase regulatory subunit beta [K02649]
* PRKCA (107538300): protein kinase C alpha type [K02677; EC 2.7.11.13]
* HRAS (107542351): GTPase HRas isoform X1 [K02833]
* FZD9 (107526557): frizzled-9 [K02842]
* FZD10 (107529641): frizzled-10 [K02842]
* RPS6 (107531442): small subunit ribosomal protein S6e [K02991]
* SOS2 (107525851): son of sevenless homolog 2 [K03099]
* SOS1 (107541780): son of sevenless homolog 1 isoform X1 [K03099]
* TNF (107538974): tumor necrosis factor [K03156]
* WNT1 (107528239): proto-oncogene Wnt-1 [K03209]
* EIF4B (107528292): translation initiation factor 4B [K03258]
* DROSHA (107546279): ribonuclease 3 [K03685; EC 3.1.26.3]
* PLAUR (107542229): urokinase plasminogen activator surface receptor [K03985]
* PRKACB (107543188): cAMP-dependent protein kinase catalytic subunit beta isoform X1 [K04345; EC 2.7.11.11]
* PRKACA (107544336): cAMP-dependent protein kinase catalytic subunit alpha [K04345; EC 2.7.11.11]
* EGFR (107525996): epidermal growth factor receptor isoform X1 [K04361; EC 2.7.10.1]
* FGFR1 (107535065): fibroblast growth factor receptor 1 isoform X1 [K04362; EC 2.7.10.1]
* GRB2 (107536618): growth factor receptor-bound protein 2 isoform X1 [K04364]
* BRAF (107531103): serine/threonine-protein kinase B-raf isoform X1 [K04365; EC 2.7.11.1]
* RAF1 (107534729): RAF proto-oncogene serine/threonine-protein kinase [K04366; EC 2.7.11.1]
* MAP2K1 (107533801): dual specificity mitogen-activated protein kinase kinase 1 [K04368; EC 2.7.12.2]
* MAP2K2 (107525695): dual specificity mitogen-activated protein kinase kinase 2 [K04369; EC 2.7.12.2]
* MAPK1 (107530451): mitogen-activated protein kinase 1 [K04371; EC 2.7.11.24]
* MAPK3 (107541504): LOW QUALITY PROTEIN: mitogen-activated protein kinase 3 [K04371; EC 2.7.11.24]
* ELK1 (107541393): ETS domain-containing protein Elk-1 [K04375]
* MYC (107539494): myc proto-oncogene protein [K04377]
* FASLG (107543787): tumor necrosis factor ligand superfamily member 6 [K04389]
* FAS (107543257): tumor necrosis factor receptor superfamily member 6 [K04390]
* RAC1 (107537599): LOW QUALITY PROTEIN: ras-related C3 botulinum toxin substrate 1 [K04392]
* CDC42 (107538414): cell division control protein 42 homolog isoform X1 [K04393]
* 107540891: cell division control protein 42 homolog [K04393]
* PAK1 (107524443): serine/threonine-protein kinase PAK 1 [K04409; EC 2.7.11.1]
* FLNA (107545550): filamin-A [K04437]
* MAPK12 (107536041): mitogen-activated protein kinase 12 [K04441; EC 2.7.11.24]
* MAPK11 (107536051): mitogen-activated protein kinase 11 [K04441; EC 2.7.11.24]
* MAPK13 (107545565): mitogen-activated protein kinase 13 [K04441; EC 2.7.11.24]
* MAPK14 (107545613): mitogen-activated protein kinase 14 isoform X1 [K04441; EC 2.7.11.24]
* 107538830: LOW QUALITY PROTEIN: cellular tumor antigen p53-like [K04451]
* TP53 (107544572): cellular tumor antigen p53 [K04451]
* AKT3 (107528331): RAC-gamma serine/threonine-protein kinase isoform X1 [K04456; EC 2.7.11.1]
* AKT2 (107534199): RAC-beta serine/threonine-protein kinase isoform X1 [K04456; EC 2.7.11.1]
* AKT1 (107542383): RAC-alpha serine/threonine-protein kinase [K04456; EC 2.7.11.1]
* SMAD2 (107546622): mothers against decapentaplegic homolog 2 isoform X1 [K04500]
* CCND1 (107537434): G1/S-specific cyclin-D1 [K04503]
* RHOA (107529450): transforming protein RhoA [K04513]
* ROCK1 (107535907): rho-associated protein kinase 1 [K04514; EC 2.7.11.39]
* CAMK2D (107527851): calcium/calmodulin-dependent protein kinase type II subunit delta isoform X1 [K04515; EC 2.7.11.17]
* CAMK2A (107535228): calcium/calmodulin-dependent protein kinase type II subunit alpha isoform X1 [K04515; EC 2.7.11.17]
* CAMK2B (107542053): calcium/calmodulin-dependent protein kinase type II subunit beta [K04515; EC 2.7.11.17]
* CAMK2G (107545830): calcium/calmodulin-dependent protein kinase type II subunit gamma isoform X1 [K04515; EC 2.7.11.17]
* DCN (107538917): decorin [K04660]
* RPS6KB1 (107530082): ribosomal protein S6 kinase beta-1 isoform X1 [K04688; EC 2.7.11.1]
* RPS6KB2 (107537414): ribosomal protein S6 kinase beta-2 isoform X1 [K04688; EC 2.7.11.1]
* STAT3 (107528938): signal transducer and activator of transcription 3 isoform X1 [K04692]
* CBL (107533071): E3 ubiquitin-protein ligase CBL [K04707; EC 2.3.2.27]
* ITPR1 (107529142): inositol 1,4,5-trisphosphate receptor type 1 [K04958]
* ITPR2 (107525255): inositol 1,4,5-trisphosphate receptor type 2 [K04959]
* ITPR3 (107541588): inositol 1,4,5-trisphosphate receptor type 3 [K04960]
* ERBB2 (107529006): receptor tyrosine-protein kinase erbB-2 [K05083; EC 2.7.10.1]
* ERBB3 (107546211): receptor tyrosine-protein kinase erbB-3 [K05084; EC 2.7.10.1]
* ERBB4 (107524731): receptor tyrosine-protein kinase erbB-4 [K05085; EC 2.7.10.1]
* IGF1R (107527774): insulin-like growth factor 1 receptor isoform X1 [K05087; EC 2.7.10.1]
* KDR (107532764): vascular endothelial growth factor receptor 2 isoform X1 [K05098; EC 2.7.10.1]
* MET (107528536): hepatocyte growth factor receptor [K05099; EC 2.7.10.1]
* IL12B (107537877): interleukin-12 subunit beta [K05425]
* VEGFA (107536886): vascular endothelial growth factor A isoform X1 [K05448]
* IGF1 (107545147): insulin-like growth factor I isoform X1 [K05459]
* HGF (107527167): hepatocyte growth factor isoform X1 [K05460]
* ACTB (107537600): actin, cytoplasmic 1 [K05692]
* ACTG1 (107539076): actin, cytoplasmic 2 [K05692]
* PTPN6 (107544062): tyrosine-protein phosphatase non-receptor type 6 isoform X1 [K05697; EC 3.1.3.48]
* SRC (107542143): proto-oncogene tyrosine-protein kinase Src [K05704; EC 2.7.10.2]
* FN1 (107524737): fibronectin isoform X1 [K05717]
* ITGB1 (107525073): integrin beta-1 [K05719]
* PTK2 (107533206): focal adhesion kinase 1 isoform X1 [K05725; EC 2.7.10.2]
* VAV2 (107524668): guanine nucleotide exchange factor VAV2 [K05730]
* VAV1 (107525716): proto-oncogene vav [K05730]
* 107537179: guanine nucleotide exchange factor VAV [K05730]
* VAV3 (107541170): guanine nucleotide exchange factor VAV3 [K05730]
* TIAM1 (107533494): T-lymphoma invasion and metastasis-inducing protein 1 [K05731]
* SLC9A1 (107540015): sodium/hydrogen exchanger 1 [K05742]
* PXN (107528505): paxillin isoform X1 [K05760]
* RDX (107529991): radixin [K05762]
* MSN (107534899): moesin [K05763]
* PLCG2 (107524904): 1-phosphatidylinositol 4,5-bisphosphate phosphodiesterase gamma-2 [K05859; EC 3.1.4.11]
* PLCE1 (107543248): 1-phosphatidylinositol 4,5-bisphosphate phosphodiesterase epsilon-1 [K05860; EC 3.1.4.11]
* HCLS1 (107527398): hematopoietic lineage cell-specific protein [K06106]
* CTTN (107540361): src substrate cortactin [K06106]
* PTCH1 (107532314): protein patched homolog 1 [K06225]
* SMO (107537370): smoothened homolog [K06226]
* COL1A1 (107539184): collagen alpha-1(I) chain [K06236]
* COL1A2 (107541704): collagen alpha-2(I) chain [K06236]
* VTN (107528756): vitronectin [K06251]
* HSPG2 (107538321): basement membrane-specific heparan sulfate proteoglycan core protein [K06255]
* CD44 (107531981): CD44 antigen isoform X1 [K06256]
* SDC1 (107546364): syndecan-1 [K06257]
* PPP1CC (107529564): serine/threonine-protein phosphatase PP1-gamma catalytic subunit [K06269; EC 3.1.3.16]
* 107533957: LOW QUALITY PROTEIN: serine/threonine-protein phosphatase PP1-gamma catalytic subunit-like [K06269; EC 3.1.3.16]
* PPP1CB (107534692): serine/threonine-protein phosphatase PP1-beta catalytic subunit [K06269; EC 3.1.3.16]
* PPP1R12A (107526828): protein phosphatase 1 regulatory subunit 12A isoform X1 [K06270]
* PDPK1 (107533364): 3-phosphoinositide-dependent protein kinase 1 [K06276; EC 2.7.11.1]
* CAV1 (107528537): caveolin-1 [K06278]
* ITGA2 (107527140): integrin alpha-2 [K06481]
* ITGA5 (107541067): integrin alpha-5 [K06484]
* ITGAV (107536679): integrin alpha-V isoform X1 [K06487]
* ITGB3 (107530883): integrin beta-3 [K06493]
* CD63 (107538220): CD63 antigen [K06497]
* ITGB5 (107527350): integrin beta-5 [K06588]
* CDKN1A (107545578): cyclin-dependent kinase inhibitor 1 [K06625]
* MDM2 (107526860): E3 ubiquitin-protein ligase Mdm2 isoform X1 [K06643; EC 2.3.2.27]
* MTOR (107540994): serine/threonine-protein kinase mTOR [K07203; EC 2.7.11.1]
* PTPN11 (107529574): tyrosine-protein phosphatase non-receptor type 11 [K07293; EC 3.1.3.48]
* ARHGEF12 (107533084): rho guanine nucleotide exchange factor 12 [K07532]
* KRAS (107525258): GTPase KRas [K07827]
* NRAS (107545303): GTPase NRas [K07828]
* RRAS (107531795): ras-related protein R-Ras [K07829]
* RRAS2 (107546716): ras-related protein R-Ras2 isoform X1 [K07830]
* MRAS (107532623): ras-related protein M-Ras [K07831]
* HPSE (107537105): heparanase [K07964; EC 3.2.1.166]
* HPSE2 (107542562): heparanase 2 [K07965; EC 3.2.1.-]
* EZR (107541875): ezrin [K08007]
* GPC1 (107530037): glypican 1 [K08107]
* GPC3 (107525767): glypican 3 [K08109]
* LUM (107538931): lumican [K08122]
* HIF1A (107525927): hypoxia-inducible factor 1-alpha [K08268]
* HBEGF (107538002): proheparin-binding EGF-like growth factor [K08523]
* ESR1 (107535956): estrogen receptor [K08550]
* ARAF (107541381): serine/threonine-protein kinase A-Raf [K08845; EC 2.7.11.1]
* TWIST2 (107530006): twist-related protein 2 [K09069]
* TWIST1 (107540333): twist-related protein 1 [K09069]
* TFAP4 (107535820): transcription factor AP-4 [K09108]
* ANK2 (107527852): ankyrin-2 [K09255]
* ANK3 (107543290): ankyrin-3 isoform X1 [K09259]
* HOXD10 (107533410): homeobox protein Hox-D10 [K09295]
* HSPB2 (107531289): heat shock protein beta-2 [K09543]
* GAB1 (107532524): GRB2-associated-binding protein 1 [K09593]
* TLR2 (107525584): toll-like receptor 2 [K10159]
* TLR4 (107537636): toll-like receptor 4 [K10160]
* NANOG (107543980): homeobox protein NANOG [K10164]
* ANK1 (107523919): ankyrin-1 isoform X1 [K10380]
* SHH (107524916): sonic hedgehog protein [K11988]
* IHH (107524852): indian hedgehog [K11989]
* PPP1R12B (107536013): protein phosphatase 1 regulatory subunit 12B [K12329]
* ARHGEF1 (107534237): rho guanine nucleotide exchange factor 1 [K12330]
* FRS2 (107526358): fibroblast growth factor receptor substrate 2 [K12461]
* DDX5 (107530740): probable ATP-dependent RNA helicase DDX5 [K12823; EC 5.6.2.7]
* CAV2 (107528527): caveolin-2 [K12958]
* CAV3 (107534781): caveolin-3 [K12959]
* TGFB1 (107534176): transforming growth factor beta-1 [K13375]
* TGFB2 (107543622): transforming growth factor beta-2 isoform X1 [K13376]
* IGF2 (107539909): insulin-like growth factor II [K13769]
* SDC2 (107526147): syndecan-2 [K16336]
* SDC4 (107530912): syndecan-4 isoform X1 [K16338]
* IQGAP1 (107540385): ras GTPase-activating-like protein IQGAP1 [K16848]
* THBS1 (107543012): thrombospondin-1 isoform X1 [K16857]
* PDCD4 (107536451): programmed cell death protein 4 [K16865]
* TIMP3 (107544983): metalloproteinase inhibitor 3 [K16866]
* NUDT16L1 (107538278): NUDT16-like protein 1 [K16867]
* ROCK2 (107542396): rho-associated protein kinase 2 isoform X1 [K17388; EC 2.7.11.39]
* PPP1R12C (107541310): protein phosphatase 1 regulatory subunit 12C [K17457]
* FGF2 (107529795): fibroblast growth factor 2 [K18497]
* PRKCB (107544745): protein kinase C beta type [K19662; EC 2.7.11.13]
* PRKCG (107540426): protein kinase C gamma type [K19663; EC 2.7.11.13]
